Organism: Turneriella parva DSM 21527, genome GCF_000266885.1 (Spirochaetota); 4 of 7 orthologous groups of one pathway present.

- Dcd, dCTP deaminase (COG0717; EC 3.5.4.13): TURPA_RS06875 (WP_041949062.1, 172 aa)
  dCTP + H2O + H(+) = dUTP + NH4(+)
- Dut, dUTP pyrophosphatase (dUTPase) (COG0756; EC 3.6.1.23): TURPA_RS20055 (WP_014805098.1, 147 aa)
  dUTP + H2O = dUMP + diphosphate + H(+)
- ThyX, Thymidylate synthase, FAD-dependent (COG1351; EC 2.1.1.148): TURPA_RS19850 (WP_014805057.1, 512 aa)
  dUMP + (6R)-5,10-methylene-5,6,7,8-tetrahydrofolate + NADPH + H(+) = dTMP + (6S)-5,6,7,8-tetrahydrofolate + NADP(+)
- Tmk, Thymidylate kinase (COG0125; EC 2.7.4.9): TURPA_RS10035 (WP_014803189.1, 209 aa)
  dTMP + ATP = dTDP + ADP
Not found in this genome: NrdD (COG1328), Dut2 (COG4508), ThyA (COG0207)

Pathway or system: Thymidylate biosynthesis.
